Pathway: Pentose phosphate pathway - Corynebacterium kefirresidentii
KEGG pathway ckf00030
Organism: Corynebacterium kefirresidentii (Prokaryotes > Bacteria > Actinomycetota > Corynebacterium)
Genes are placed on KEGG's reference pathway by orthology. The organism may not use every step.
Class: Metabolism > Carbohydrate metabolism

The pentose phosphate pathway is a process of glucose turnover that produces NADPH as reducing equivalents and pentoses as essential parts of nucleotides. There are two different phases in the pathway. One is irreversible oxidative phase in which glucose-6P is converted to ribulose-5P by oxidative decarboxylation, and NADPH is generated. The other is reversible non-oxidative phase in which phosphorylated sugars are interconverted to generate xylulose-5P, ribulose-5P, and ribose-5P. Phosphoribosyl pyrophosphate (PRPP) formed from ribose-5P is an activated compound used in the biosynthesis of histidine and purine/pyrimidine nucleotides. This pathway map also shows the Entner-Doudoroff pathway where 6-P-gluconate is dehydrated and then cleaved into pyruvate and glyceraldehyde-3P.

Pentose phosphate pathway (Pentose phosphate cycle) (module M00004, complete in this genome):
1. beta-D-Glucose 6-phosphate => D-Glucono-1,5-lactone 6-phosphate. beta-D-Glucose 6-phosphate + NADP+ <=> D-Glucono-1,5-lactone 6-phosphate + NADPH + H+ (R02736, EC 1.1.1.363, 1.1.1.49). Catalysed by glucose-6-phosphate 1-dehydrogenase: I6I12_06455. Alternatively: beta-D-Glucose 6-phosphate + NAD+ <=> D-Glucono-1,5-lactone 6-phosphate + NADH + H+ (R10907, EC 1.1.1.363). Catalysed by glucose-6-phosphate 1-dehydrogenase: I6I12_06455.
2. D-Glucono-1,5-lactone 6-phosphate => 6-Phospho-D-gluconate. D-Glucono-1,5-lactone 6-phosphate + H2O <=> 6-Phospho-D-gluconate (R02035, EC 3.1.1.31). Catalysed by 6-phosphogluconolactonase: pgl (I6I12_06445).
3. 6-Phospho-D-gluconate => D-Ribulose 5-phosphate. 6-Phospho-D-gluconate + NADP+ <=> D-Ribulose 5-phosphate + CO2 + NADPH + H+ (R01528, EC 1.1.1.44). Catalysed by 6-phosphogluconate dehydrogenase: gndA (I6I12_06860). Alternatively: 6-Phospho-D-gluconate + NAD+ <=> D-Ribulose 5-phosphate + CO2 + NADH + H+ (R10221, EC 1.1.1.343). Catalysed by 6-phosphogluconate dehydrogenase: gndA.
4. D-Ribulose 5-phosphate <=> D-Xylulose 5-phosphate (R01529, EC 5.1.3.1). Catalysed by ribulose-phosphate 3-epimerase: rpe (I6I12_06370).
5. From the product of step 3: D-Ribulose 5-phosphate <=> D-Ribose 5-phosphate. D-Ribose 5-phosphate <=> D-Ribulose 5-phosphate (R01056, EC 5.3.1.6). Catalysed by ribose 5-phosphate isomerase B: I6I12_03465.
6. D-Ribose 5-phosphate + D-Xylulose 5-phosphate <=> Sedoheptulose 7-phosphate + D-Glyceraldehyde 3-phosphate. Sedoheptulose 7-phosphate + D-Glyceraldehyde 3-phosphate <=> D-Ribose 5-phosphate + D-Xylulose 5-phosphate (R01641, EC 2.2.1.1). Catalysed by transketolase: I6I12_06465.
7. Sedoheptulose 7-phosphate + D-Glyceraldehyde 3-phosphate <=> D-Erythrose 4-phosphate + D-Fructose 6-phosphate (R08575, EC 2.2.1.2). Catalysed by transaldolase: tal (I6I12_06460).
8. D-Erythrose 4-phosphate + D-Xylulose 5-phosphate <=> D-Fructose 6-phosphate + D-Glyceraldehyde 3-phosphate. D-Fructose 6-phosphate + D-Glyceraldehyde 3-phosphate <=> D-Erythrose 4-phosphate + D-Xylulose 5-phosphate (R01067, EC 2.2.1.1). Catalysed by transketolase: I6I12_06465.
9. D-Fructose 6-phosphate <=> alpha-D-Glucose 6-phosphate. alpha-D-Glucose 6-phosphate <=> D-Fructose 6-phosphate (R13199, EC 5.3.1.9). Catalysed by glucose-6-phosphate isomerase: pgi (I6I12_09065).
10. alpha-D-Glucose 6-phosphate <=> beta-D-Glucose 6-phosphate (R02739, EC 5.3.1.9). Catalysed by glucose-6-phosphate isomerase: pgi.

Formaldehyde assimilation, ribulose monophosphate pathway (module M00345, partly present):
1. D-Ribulose 5-phosphate + Formaldehyde <=> D-arabino-Hex-3-ulose 6-phosphate. Reaction R05338. No gene is listed for this step.
2. D-arabino-Hex-3-ulose 6-phosphate <=> D-Fructose 6-phosphate. Reaction R05339. No gene is listed for this step.
3. D-Fructose 6-phosphate => D-Fructose 1,6-bisphosphate. ATP + D-Fructose 6-phosphate <=> ADP + D-Fructose 1,6-bisphosphate (R00756, EC 2.7.1.11). Catalysed by ATP-dependent phosphofructokinase / diphosphate-dependent phosphofructokinase: I6I12_07615.
4. D-Fructose 1,6-bisphosphate <=> D-Glyceraldehyde 3-phosphate. D-Fructose 1,6-bisphosphate <=> Glycerone phosphate + D-Glyceraldehyde 3-phosphate (R01068, EC 4.1.2.13). Catalysed by fructose-bisphosphate aldolase, class II: fbaA (I6I12_02230).

Further reactions:
- D-Ribose 5-phosphate <=> 5-Phospho-alpha-D-ribose 1-diphosphate. ATP + D-Ribose 5-phosphate <=> AMP + 5-Phospho-alpha-D-ribose 1-diphosphate (R01049, EC 2.7.6.1). Catalysed by ribose-phosphate pyrophosphokinase: I6I12_08640.
- D-Fructose 6-phosphate <=> D-Fructose 1,6-bisphosphate. Diphosphate + D-Fructose 6-phosphate <=> Orthophosphate + D-Fructose 1,6-bisphosphate (R00764, EC 2.7.1.90). Catalysed by ATP-dependent phosphofructokinase / diphosphate-dependent phosphofructokinase: I6I12_07615.
- D-Fructose 1,6-bisphosphate => D-Fructose 6-phosphate. D-Fructose 1,6-bisphosphate + H2O <=> D-Fructose 6-phosphate + Orthophosphate (R00762, EC 3.1.3.11). Catalysed by fructose-1,6-bisphosphatase II: glpX (I6I12_08440).
- alpha-D-Glucose 6-phosphate <=> beta-D-Fructose 6-phosphate (R02740, EC 5.3.1.9). Catalysed by glucose-6-phosphate isomerase: pgi.
- D-Gluconic acid => 6-Phospho-D-gluconate. ATP + D-Gluconic acid <=> ADP + 6-Phospho-D-gluconate (R01737, EC 2.7.1.12). Catalysed by gluconokinase: I6I12_09915.
- D-Ribose <=> D-Ribose 5-phosphate. ATP + D-Ribose <=> ADP + D-Ribose 5-phosphate (R01051, EC 2.7.1.15). Catalysed by ribokinase: I6I12_10055.
- alpha-D-Ribose 1-phosphate <=> D-Ribose 5-phosphate (R01057, EC 5.4.2.2). Catalysed by phosphoglucomutase: I6I12_03035.
- 2-Deoxy-D-ribose 5-phosphate <=> D-Glyceraldehyde 3-phosphate. 2-Deoxy-D-ribose 5-phosphate <=> D-Glyceraldehyde 3-phosphate + Acetaldehyde (R01066, EC 4.1.2.4). Catalysed by deoxyribose-phosphate aldolase: I6I12_11135, I6I12_11470.
- Deoxyribose <=> 2-Deoxy-D-ribose 5-phosphate. 2-Deoxy-D-ribose 5-phosphate + ADP <=> Deoxyribose + ATP (R02750, EC 2.7.1.15). Catalysed by ribokinase: I6I12_10055.

Modules complete in this genome:
- Pentose phosphate pathway (Pentose phosphate cycle) (M00004)
- PRPP biosynthesis, ribose-5P => PRPP (M00005)
- Pentose phosphate pathway, oxidative phase, glucose-6P => ribulose-5P (M00006)
- Pentose phosphate pathway, non-oxidative phase, fructose-6P => ribose-5P (M00007)
